Pathway: Homologous recombination - Pseudomonas fakonensis
KEGG pathway pfak03440
Organism: Pseudomonas fakonensis (Prokaryotes > Bacteria > other Gammaproteobacteria > Pseudomonas)
Genes are placed on KEGG's reference pathway by orthology. The organism may not use every step.
Class: Genetic Information Processing > Replication and repair

Genes
recJ (KSS94_21280): single-stranded-DNA-specific exonuclease RecJ [K07462; EC 3.1.-.-]
KSS94_02760: single-stranded DNA-binding protein [K03111]
recF (KSS94_00015): DNA replication/repair protein RecF [K03629]
recO (KSS94_05635): DNA repair protein RecO [K03584]
recR (KSS94_18605): recombination mediator RecR [K06187]
recA (KSS94_20675): recombinase RecA [K03553]
polA (KSS94_00375): DNA polymerase I [K02335; EC 2.7.7.7]
ruvA (KSS94_20495): Holliday junction branch migration protein RuvA [K03550]
ruvB (KSS94_20490): Holliday junction branch migration DNA helicase RuvB [K03551; EC 5.6.2.4]
ruvC (KSS94_20500): crossover junction endodeoxyribonuclease RuvC [K01159; EC 3.1.21.10]
recG (KSS94_26640): ATP-dependent DNA helicase RecG [K03655; EC 5.6.2.4]
recB (KSS94_23600): exodeoxyribonuclease V subunit beta [K03582; EC 3.1.11.5]
recC (KSS94_23605): exodeoxyribonuclease V subunit gamma [K03583; EC 3.1.11.5]
recD (KSS94_23595): exodeoxyribonuclease V subunit alpha [K03581; EC 3.1.11.5]
dnaE (KSS94_20885): DNA polymerase III subunit alpha [K02337; EC 2.7.7.7]
dnaN (KSS94_00010): DNA polymerase III subunit beta [K02338; EC 2.7.7.7]
dnaX (KSS94_18620): DNA polymerase III subunit gamma/tau [K02343; EC 2.7.7.7]
holA (KSS94_03240): DNA polymerase III subunit delta [K02340; EC 2.7.7.7]
KSS94_07815: DNA polymerase III subunit delta' [K02341; EC 2.7.7.7]
KSS94_02040: 3'-5' exonuclease [K02342; EC 2.7.7.7]
dnaQ (KSS94_17905): DNA polymerase III subunit epsilon [K02342; EC 2.7.7.7]
KSS94_21815: DNA polymerase III subunit chi [K02339; EC 2.7.7.7]
KSS94_25380: primosomal protein N' [K04066; EC 5.6.2.4]
